biotin biosynthesis I in Lelliottia amnigena
Subsystem of Lelliottia_amnigena_S31_bc31_testmultiplegenomes (TheMEMOLab/SalmonMicrobialGenomeAtlas_SMGA), a genome-scale metabolic model of Lelliottia amnigena. It holds 8 reactions and 7 genes.
The model file names no subsystems; reactions are grouped by the subsystem or pathway that their identifiers have in BiGG, VMH, KEGG or MetaCyc, so a group may be only a fragment of its pathway.

- 2 S-Adenosyl-L-methionine + L-Cysteine + Dethiobiotin → 2 L-Methionine + L-Alanine + Biotin + 2 5'-Deoxyadenosine in the cytosol. biotin synthase (EC 2.8.1.6), encoded by Lelliottia_amnigena_S31_bc31__testmultiplegenomes.RAST.CDS.6103.
- Malonyl-[acyl-carrier protein] + Malonyl-acp-methyl-ester ⇌ CO2 + ACP + 3-Ketoglutaryl-ACP-methyl-ester in the cytosol. 3 oxo glutaryl acp methyl ester synthase, encoded by Lelliottia_amnigena_S31_bc31__testmultiplegenomes.RAST.CDS.6929 or Lelliottia_amnigena_S31_bc31__testmultiplegenomes.RAST.CDS.6930.
- H+ + NADPH + 3-Ketoglutaryl-ACP-methyl-ester ⇌ NADP+ + 3-Hydroxyglutaryl-ACP-methyl-ester in the cytosol. 3 oxo glutaryl acp methyl ester reductase (EC 1.1.1.100), encoded by Lelliottia_amnigena_S31_bc31__testmultiplegenomes.RAST.CDS.4346.
- 3-Hydroxyglutaryl-ACP-methyl-ester → H2O + Enoylglutaryl-ACP-methyl-esters in the cytosol. RXN 11477c (EC 4.2.1.59), encoded by Lelliottia_amnigena_S31_bc31__testmultiplegenomes.RAST.CDS.831.
- H+ + NADPH + Enoylglutaryl-ACP-methyl-esters ⇌ NADP+ + Glutaryl-ACP-methyl-esters in the cytosol. RXN 11478c (EC 1.3.1.10), encoded by Lelliottia_amnigena_S31_bc31__testmultiplegenomes.RAST.CDS.4569 or Lelliottia_amnigena_S31_bc31__testmultiplegenomes.RAST.CDS.4570.
- Malonyl-[acyl-carrier protein] + Glutaryl-ACP-methyl-esters → CO2 + ACP + 3-Ketopimeloyl-ACP-methyl-esters in the cytosol. RXN 11479c (EC 2.3.1.41), encoded by Lelliottia_amnigena_S31_bc31__testmultiplegenomes.RAST.CDS.6929 or Lelliottia_amnigena_S31_bc31__testmultiplegenomes.RAST.CDS.6930.
- H+ + NADPH + 3-Ketopimeloyl-ACP-methyl-esters ⇌ NADP+ + 3-hydroxypimeloyl-ACP-methyl-esters in the cytosol. 3 oxo pimeloyl acp methyl ester reductase (EC 1.1.1.100), encoded by Lelliottia_amnigena_S31_bc31__testmultiplegenomes.RAST.CDS.4346.
- 3-hydroxypimeloyl-ACP-methyl-esters → H2O + Enoylpimeloyl-ACP-methyl-esters in the cytosol. RXN 11481c (EC 4.2.1.59), encoded by Lelliottia_amnigena_S31_bc31__testmultiplegenomes.RAST.CDS.831.